UMP biosynthesis via de novo pathway in Anaeromyxobacter dehalogenans 2CP-1

Class: Pyrimidine metabolism. Proteins placed by automatic annotation (unreviewed entries).

Sub-pathway: (S)-dihydroorotate from bicarbonate
Step 1 of 3: carbamoyl-phosphate synthase (glutamine-hydrolyzing) (EC 6.3.5.5); glutaminase (EC 3.5.1.2). Genes: carA (A2cp1_2328, B8JAE7)
  hydrogencarbonate + L-glutamine + 2 ATP + H2O = carbamoyl phosphate + L-glutamate + 2 ADP + phosphate + 2 H(+) [RHEA:18633]
  L-glutamine + H2O = L-glutamate + NH4(+) [RHEA:15889]
Step 1 of 3: carbamoyl-phosphate synthase (glutamine-hydrolyzing) (EC 6.3.5.5); carbamoyl-phosphate synthase (ammonia) (EC 6.3.4.16). Genes: A2cp1_3672 (B8J6M7), carB (A2cp1_2208, B8J9E0)
  hydrogencarbonate + L-glutamine + 2 ATP + H2O = carbamoyl phosphate + L-glutamate + 2 ADP + phosphate + 2 H(+) [RHEA:18633]
  hydrogencarbonate + NH4(+) + 2 ATP = carbamoyl phosphate + 2 ADP + phosphate + 2 H(+) [RHEA:18029]

Sub-pathway: UMP from orotate
Step 1 of 2: orotate phosphoribosyltransferase (EC 2.4.2.10). Genes: pyrE (A2cp1_3708, B8J6R2)
  orotidine 5'-phosphate + diphosphate = orotate + 5-phospho-alpha-D-ribose 1-diphosphate [RHEA:10380]

Not placed at a step:
Other members. Genes: A2cp1_0813 (B8JDS0)
